# Necab1
Organism: Rattus norvegicus (translated from human by orthology)
Identifier: A0A8I6A6X8

Regulation collected from pathway and interaction resources:
1. Binding partners, no direction known: Necab1 [HuRI, IntAct; PMID 32296183]; Necab2 [HINT, HuRI; PMID 33961781]